Pentose phosphate pathway in Bifidobacteriaceae bacterium N170
Subsystem of 2021364.4 (emmamglass/bacterialvaginosis_interactions), a genome-scale metabolic model of Bifidobacteriaceae bacterium N170. It holds 14 reactions and 20 genes.
The model file names no subsystems; reactions are grouped by the subsystem or pathway that their identifiers have in BiGG, VMH, KEGG or MetaCyc, so a group may be only a fragment of its pathway.
Identifiers like acac:EYQ97_09265 are KEGG genes, often of other species, which seem to stand in for this genome's matching genes.

- ATP + D-Ribose ⇌ ADP + H+ + ribose-5-phosphate in the cytosol. Ribokinase (EC 2.7.1.15), encoded by acac:EYQ97_09265 or phau:PH4a_17015 or gvh:HMPREF9231_0377 or haly:HYG82_19645.
- ATP + ribose-5-phosphate ⇌ AMP + H+ + PRPP in the cytosol. 5-phosphoribose pyrophosphorylase (EC 2.7.6.1), encoded by gvh:HMPREF9231_0378 or gvh:HMPREF9231_0708.
- ribose-5-phosphate ⇌ D-Ribulose5-phosphate in the cytosol. 5-phosphoribose isomerase (EC 5.3.1.6), encoded by gvh:HMPREF9231_1170.
- D-Ribulose5-phosphate ⇌ D-Xylulose5-phosphate in the cytosol. Erythrose-4-Phosphate Epimerase (EC 5.1.3.1), encoded by gvh:HMPREF9231_0758.
- D-Xylulose5-phosphate + alpha-D-Ribose 5-phosphate ⇌ Sedoheptulose7-phosphate + Glyceraldehyde3-phosphate in the cytosol. Transketolase (EC 2.2.1.1), encoded by gva:HMPREF0424_0902 or apv:Apar_0129.
- D-Xylulose5-phosphate + D-Erythrose4-phosphate ⇌ 6-O-phosphonato-beta-D-fructofuranose + Glyceraldehyde3-phosphate in the cytosol. D-Fructose 6-phosphate:D-glyceraldehyde-3-phosphate glycolaldehyde transferase (EC 2.2.1.1), encoded by gva:HMPREF0424_0902 or apv:Apar_0129.
- Glyceraldehyde3-phosphate + Sedoheptulose7-phosphate ⇌ D-fructose-6-phosphate + D-Erythrose4-phosphate in the cytosol. Transaldolase (EC 2.2.1.2), encoded by gvg:HMPREF0421_20790.
- Phosphate + D-Xylulose5-phosphate → H2O + Glyceraldehyde3-phosphate + Acetylphosphate in the cytosol. D-Xylulose 5-Phosphate D-Glyceraldehyde-3-Phosphate-Lyase (Adding Phosphate; Acetyl-Phosphate-Forming) (EC 4.1.2.22, 4.1.2.9), encoded by gvg:HMPREF0421_20576.
- NADP + 6-Phospho-D-gluconate ⇌ NADPH + CO2 + D-Ribulose5-phosphate in the cytosol. Phosphogluconate Dehydrogenase (Decarboxylating) (EC 1.1.1.351, 1.1.1.44), encoded by snu:SPNA45_01674 or gvg:HMPREF0421_20299 or gvg:HMPREF0421_21329.
- deoxyribose-5-phosphate + ADP + H+ ⇌ Thyminose + ATP in the cytosol. Deoxyribokinase (EC 2.7.1.15), encoded by acac:EYQ97_09265 or phau:PH4a_17015 or gvh:HMPREF9231_0377 or haly:HYG82_19645.
- GLCN + ATP ⇌ 6-Phospho-D-gluconate + ADP + H+ in the cytosol. Gluconokinase (EC 2.7.1.12), encoded by gvg:HMPREF0421_20297.
- 6-phospho-D-glucono-1-5-lactone + H2O ⇌ H+ + 6-Phospho-D-gluconate in the cytosol. 6-Phosphogluconolactonase (EC 3.1.1.31), encoded by gvg:HMPREF0421_21328.
- Ribose 1-phosphate ⇌ alpha-D-Ribose 5-phosphate in the cytosol. Phosphoglucomutase (EC 5.4.2.2, 5.4.2.7), encoded by stur:STURON_00823 or gva:HMPREF0424_0298.
- NADP + beta-D-Glucose 6-phosphate ⇌ NADPH + H+ + 6-phospho-D-glucono-1-5-lactone in the cytosol. 6-phosphoglucose dehydrogenase (EC 1.1.1.49), encoded by gvg:HMPREF0421_21326.

Genes: gvh:HMPREF9231_0758, gva:HMPREF0424_0902, apv:Apar_0129, gvg:HMPREF0421_20576, gvg:HMPREF0421_20790, acac:EYQ97_09265, phau:PH4a_17015, gvh:HMPREF9231_0377, haly:HYG82_19645, gvg:HMPREF0421_20297, stur:STURON_00823, gva:HMPREF0424_0298, snu:SPNA45_01674, gvg:HMPREF0421_20299, gvg:HMPREF0421_21329, gvh:HMPREF9231_0378, gvh:HMPREF9231_0708, gvg:HMPREF0421_21328, gvh:HMPREF9231_1170, gvg:HMPREF0421_21326